Organism: Metabacillus sediminilitoris. Proteins placed by automatic annotation (unreviewed entries).

Sub-pathway: 4-methyl-5-(2-phosphoethyl)-thiazole from 5-(2-hydroxyethyl)-4-methylthiazole
Step 1 of 1: hydroxyethylthiazole kinase (EC 2.7.1.50). Genes: thiM (E6W99_15470, A0A4V6RXK1)
  5-(2-hydroxyethyl)-4-methylthiazole + ATP = 4-methyl-5-(2-phosphooxyethyl)-thiazole + ADP + H(+) [RHEA:24212]

Sub-pathway: thiamine phosphate from 4-amino-2-methyl-5-diphosphomethylpyrimidine and 4-methyl-5-(2-phosphoethyl)-thiazole
Step 1 of 1: thiamine phosphate synthase (EC 2.5.1.3). Genes: thiE (E6W99_15480, A0A4S4BVW2)
  2-[(2R,5Z)-2-carboxy-4-methylthiazol-5(2H)-ylidene]ethyl phosphate + 4-amino-2-methyl-5-(diphosphooxymethyl)pyrimidine + 2 H(+) = thiamine phosphate + CO2 + diphosphate [RHEA:47844]
  4-methyl-5-(2-phosphooxyethyl)-thiazole + 4-amino-2-methyl-5-(diphosphooxymethyl)pyrimidine + H(+) = thiamine phosphate + diphosphate [RHEA:22328]
  2-(2-carboxy-4-methylthiazol-5-yl)ethyl phosphate + 4-amino-2-methyl-5-(diphosphooxymethyl)pyrimidine + 2 H(+) = thiamine phosphate + CO2 + diphosphate [RHEA:47848]

Sub-pathway: thiamine diphosphate from thiamine phosphate
Step 1 of 1: thiamine-phosphate kinase (EC 2.7.4.16). Genes: thiL (E6W99_23260, A0A4S4BLR4)
  thiamine phosphate + ATP = thiamine diphosphate + ADP [RHEA:15913]

Not placed at a step:
Member: glycine oxidase (EC 1.4.3.19). Genes: thiO (E6W99_14695, A0A4V3WF62)
  glycine + O2 + H2O = glyoxylate + H2O2 + NH4(+) [RHEA:11532]
Member: tRNA uracil 4-sulfurtransferase (EC 2.8.1.4). Genes: thiI (E6W99_04770, A0A4S4C2P5)
  [ThiI sulfur-carrier protein]-S-sulfanyl-L-cysteine + a uridine in tRNA + 2 reduced [2Fe-2S]-[ferredoxin] + ATP + H(+) = [ThiI sulfur-carrier protein]-L-cysteine + a 4-thiouridine in tRNA + 2 oxidized [2Fe-2S]-[ferredoxin] + AMP + diphosphate [RHEA:24176]
  [ThiS sulfur-carrier protein]-C-terminal Gly-Gly-AMP + S-sulfanyl-L-cysteinyl-[cysteine desulfurase] + AH2 = [ThiS sulfur-carrier protein]-C-terminal-Gly-aminoethanethioate + L-cysteinyl-[cysteine desulfurase] + A + AMP + 2 H(+) [RHEA:43340]
Member: phosphomethylpyrimidine synthase (EC 4.1.99.17). Genes: thiC (E6W99_18935, A0A4S4BR21)
  5-amino-1-(5-phospho-beta-D-ribosyl)imidazole + S-adenosyl-L-methionine = 4-amino-2-methyl-5-(phosphooxymethyl)pyrimidine + CO + 5'-deoxyadenosine + formate + L-methionine + 3 H(+) [RHEA:24840]
Member: thiazole synthase (EC 2.8.1.10). Genes: thiG (E6W99_14685, A0A4S4BV33)
  [ThiS sulfur-carrier protein]-C-terminal-Gly-aminoethanethioate + 2-iminoacetate + 1-deoxy-D-xylulose 5-phosphate = [ThiS sulfur-carrier protein]-C-terminal Gly-Gly + 2-[(2R,5Z)-2-carboxy-4-methylthiazol-5(2H)-ylidene]ethyl phosphate + 2 H2O + H(+) [RHEA:26297]
Member: aminopyrimidine aminohydrolase (EC 3.5.99.2). Genes: tenA (E6W99_19070, A0A4S4BWI4)
  4-amino-5-aminomethyl-2-methylpyrimidine + H2O = 4-amino-5-hydroxymethyl-2-methylpyrimidine + NH4(+) [RHEA:31799]
  thiamine + H2O = 5-(2-hydroxyethyl)-4-methylthiazole + 4-amino-5-hydroxymethyl-2-methylpyrimidine + H(+) [RHEA:17509]

Pathway: thiamine diphosphate biosynthesis (cofactor biosynthesis) in Metabacillus sediminilitoris.
